Organism: Bryocella elongata. Proteins placed by automatic annotation (unreviewed entries).

Member: preQ1 synthase (EC 1.7.1.13). Genes: queF (SAMN05421819_0226, A0A1H5SJK7)
  7-aminomethyl-7-carbaguanine + 2 NADP(+) = 7-cyano-7-carbaguanine + 2 NADPH + 3 H(+) [RHEA:13409]
Member: tRNA-guanosine(34) preQ1 transglycosylase (EC 2.4.2.29). Genes: tgt (SAMN05421819_2250, A0A1H5YD66)
  7-aminomethyl-7-carbaguanine + guanosine(34) in tRNA = 7-aminomethyl-7-carbaguanosine(34) in tRNA + guanine [RHEA:24104]
Member: S-adenosylmethionine:tRNA ribosyltransferase-isomerase (EC 2.4.99.17). Genes: queA (SAMN05421819_1446, A0A1H5W6B7)
  7-aminomethyl-7-carbaguanosine(34) in tRNA + S-adenosyl-L-methionine = epoxyqueuosine(34) in tRNA + adenine + L-methionine + 2 H(+) [RHEA:32155]

Pathway: tRNA-queuosine biosynthesis (trna modification) in Bryocella elongata.
